Bacteriochlorophyll biosynthesis in Paragemmobacter aquarius

Class: Porphyrin-containing compound metabolism. Proteins placed by automatic annotation (unreviewed entries).

Member: magnesium chelatase (EC 6.6.1.1). Genes: bchI (HYN69_05475, A0A2S0UJP0), bchD (HYN69_05470, A0A2S0UJP5)
  protoporphyrin IX + Mg(2+) + ATP + H2O = Mg-protoporphyrin IX + ADP + phosphate + 3 H(+) [RHEA:13961]
Other members. Genes: bchY (HYN69_05530, A0A2S0UJQ0), bchZ (HYN69_05535, A0A2S0UJR6)
